Organism: Vanilla planifolia
Source: MapMan bin assignment (PLAZA 5.0)

Genes assigned to this bin (3):
- HPP92_010547
- HPP92_010845
- HPP92_017081

MapMan bin: RNA biosynthesis > RNA polymerase II-dependent transcription > transcription co-activation > MEDIATOR complex > tail module > component MED15
Identifier: 15.3.4.4.3.5
Parent bin: RNA biosynthesis > RNA polymerase II-dependent transcription > transcription co-activation > MEDIATOR complex > tail module
